A KEGG organism pathway
Organism: Mariluticola halotolerans (Prokaryotes > Bacteria > Alphaproteobacteria > Mariluticola)
The steps and any description are KEGG's general ones. This genome's genes are matched to them by orthology.

Reactions
  Acetyl-CoA <=> Acetoacetyl-CoA. 2 Acetyl-CoA <=> CoA + Acetoacetyl-CoA (R00238, EC 2.3.1.9). Catalysed by acetyl-CoA C-acetyltransferase: L1P08_10515, L1P08_13115, L1P08_13680.
  Acetoacetate <=> (R)-3-Hydroxybutanoate. (R)-3-Hydroxybutanoate + NAD+ <=> Acetoacetate + NADH + H+ (R01361, EC 1.1.1.30). Catalysed by 3-hydroxybutyrate dehydrogenase: L1P08_15975.
  Succinate semialdehyde => Succinate. Succinate semialdehyde + NAD+ + H2O <=> Succinate + NADH + H+ (R00713, EC 1.2.1.16). Catalysed by succinate-semialdehyde dehydrogenase / glutarate-semialdehyde dehydrogenase: L1P08_01710, L1P08_10030, L1P08_14660, L1P08_16295.
  Succinate semialdehyde => Succinate. Succinate semialdehyde + NADP+ + H2O <=> Succinate + NADPH + H+ (R00714, EC 1.2.1.16, 1.2.1.79). Catalysed by succinate-semialdehyde dehydrogenase / glutarate-semialdehyde dehydrogenase: L1P08_01710, L1P08_10030, L1P08_14660, L1P08_16295.
  Acetoacetate => Acetoacetyl-CoA. ATP + Acetoacetate + CoA <=> AMP + Diphosphate + Acetoacetyl-CoA (R01357, EC 6.2.1.16). Catalysed by acetoacetyl-CoA synthetase: L1P08_10520.
  Succinate <=> Fumarate. Quinone + Succinate <=> Hydroquinone + Fumarate (R02164, EC 1.3.5.1). Catalysed by succinate dehydrogenase flavoprotein subunit: sdhA (L1P08_11810); succinate dehydrogenase iron-sulfur subunit: L1P08_11815; succinate dehydrogenase cytochrome b subunit: sdhC (L1P08_11800); succinate dehydrogenase membrane anchor subunit: sdhD (L1P08_11805).
  Pyruvate => (S)-2-Acetolactate. (S)-2-Acetolactate + CO2 <=> 2 Pyruvate (R00226, EC 2.2.1.6). Catalysed by acetolactate synthase I/II/III large subunit: L1P08_05900, L1P08_15070; acetolactate synthase I/III small subunit: ilvN (L1P08_05895).
  Crotonoyl-CoA <=> (S)-3-Hydroxybutanoyl-CoA. (S)-3-Hydroxybutanoyl-CoA <=> Crotonoyl-CoA + H2O (R03026, EC 4.2.1.17). Catalysed by 3-hydroxyacyl-CoA dehydrogenase / enoyl-CoA hydratase / 3-hydroxybutyryl-CoA epimerase: L1P08_13675.
  (S)-3-Hydroxybutanoyl-CoA <=> Acetoacetyl-CoA. (S)-3-Hydroxybutanoyl-CoA + NAD+ <=> Acetoacetyl-CoA + NADH + H+ (R01975, EC 1.1.1.35). Catalysed by 3-hydroxyacyl-CoA dehydrogenase / enoyl-CoA hydratase / 3-hydroxybutyryl-CoA epimerase: L1P08_13675; 3-hydroxyacyl-CoA dehydrogenase: L1P08_14605.
  (S)-3-Hydroxybutanoyl-CoA <=> Acetoacetyl-CoA. (S)-3-Hydroxybutanoyl-CoA + NADP+ <=> Acetoacetyl-CoA + NADPH + H+ (R01976, EC 1.1.1.157). Catalysed by 3-hydroxybutyryl-CoA dehydrogenase: L1P08_02335.
  (S)-3-Hydroxybutanoyl-CoA <=> (R)-3-Hydroxybutanoyl-CoA (R03276, EC 5.1.2.3). Catalysed by 3-hydroxyacyl-CoA dehydrogenase / enoyl-CoA hydratase / 3-hydroxybutyryl-CoA epimerase: L1P08_13675.
  4-Hydroxybutanoic acid <=> Succinate semialdehyde. 4-Hydroxybutanoic acid + NAD+ <=> Succinate semialdehyde + NADH + H+ (R01644, EC 1.1.1.61). Catalysed by 4-hydroxybutyrate dehydrogenase: L1P08_01745.
  2-Hydroxyglutarate <=> 2-Hydroxyglutaryl-CoA. Acetyl-CoA + 2-Hydroxyglutarate <=> Acetate + 2-Hydroxyglutaryl-CoA (R04000, EC 2.8.3.12). Catalysed by glutaconate CoA-transferase, subunit A: L1P08_05620; glutaconate CoA-transferase, subunit B: L1P08_05615.

Compounds on the reference map, across all species
Pyruvate; Acetyl-CoA; L-Glutamate; 2-Oxoglutarate; Succinate; Succinyl-CoA; Fumarate; Methanol; Butanoyl-CoA; Acetoacetate; Acetone; Succinate semialdehyde; Butanoic acid; Acetoacetyl-CoA; 4-Aminobutanoate; (S)-3-Hydroxy-3-methylglutaryl-CoA; (R)-Malate; Diacetyl; (R)-Acetoin; Crotonoyl-CoA; 4-Hydroxybutanoic acid; (R)-3-Hydroxybutanoate; (S)-3-Hydroxybutanoyl-CoA; Maleic acid; Butanal; (S)-Acetoin; Propan-2-ol; Vinylacetyl-CoA; Glutaconyl-1-CoA; Butanoylphosphate; 2-Hydroxyglutarate; (R,R)-Butane-2,3-diol; (S,S)-Butane-2,3-diol; 2-Hydroxyglutaryl-CoA; (R)-3-Hydroxybutanoyl-CoA; (R)-3-((R)-3-Hydroxybutanoyloxy)butanoate; (S)-2-Acetolactate; 1-Butanol; Poly-beta-hydroxybutyrate; 3-Butynoate; 3-Butyn-1-al; 3-Butyn-1-ol; 4-Hydroxybutyryl-CoA; Methyl acetate; meso-2,3-Butanediol; Propane; Butane

The pathway described above: Butanoate metabolism - Mariluticola halotolerans
KEGG pathway mhar00650
Class: Metabolism > Carbohydrate metabolism

Related pathways
  Glycolysis / Gluconeogenesis; Citrate cycle (TCA cycle); Alanine, aspartate and glutamate metabolism; Arginine and proline metabolism; Pyruvate metabolism; Vitamin B6 metabolism
